Molybdopterin biosynthesis in Candidatus Hydrogenisulfobacillus filiaventi

Class: Cofactor biosynthesis. Proteins placed by automatic annotation (unreviewed entries).

Member: molybdopterin molybdotransferase (EC 2.10.1.1). Genes: R50_2404 (A0A6F8ZJQ0), moeA (R50_2518, A0A6F8ZJR7)
  adenylyl-molybdopterin + molybdate = Mo-molybdopterin + AMP + H(+) [RHEA:35047]
Member: GTP 3',8-cyclase (EC 4.1.99.22). Genes: moaA (R50_1683, A0A6F8ZHE8)
  GTP + AH2 + S-adenosyl-L-methionine = (8S)-3',8-cyclo-7,8-dihydroguanosine 5'-triphosphate + 5'-deoxyadenosine + L-methionine + A + H(+) [RHEA:49576]
Member: cyclic pyranopterin monophosphate synthase (EC 4.6.1.17). Genes: moaC (R50_1771, A0A6F8ZHZ3)
  (8S)-3',8-cyclo-7,8-dihydroguanosine 5'-triphosphate = cyclic pyranopterin phosphate + diphosphate [RHEA:49580]
Other members. Genes: R50_1770 (A0A6F8ZIJ7)
